Organism: Ophiocordyceps camponoti-rufipedis. Proteins placed by automatic annotation (unreviewed entries).

Other members. Genes: CDD80_4785 (A0A2C5ZJN1)

Pathway: IMP biosynthesis via salvage pathway (purine metabolism) in Ophiocordyceps camponoti-rufipedis.
